# Protein biosynthesis > ribosome biogenesis > rRNA biosynthesis > post-transcriptional rRNA modification > pseudouridylation > rRNA pseudouridine synthase (RsuA)

Organism: Tarenaya hassleriana
Source: MapMan bin assignment (PLAZA 5.0)

Genes assigned to this bin (1):
- THA.LOC104824234

Identifier: 17.1.1.2.2.2
Parent bin: Protein biosynthesis > ribosome biogenesis > rRNA biosynthesis > post-transcriptional rRNA modification > pseudouridylation
